Organism: Solanum lycopersicum
Source: MapMan bin assignment (MapMan store resource 539)

Genes assigned to this bin (6):
- CPT1 (neryl diphosphate synthase 1)
- CPT4 (cis-prenyltransferase 4)
- CPT7 (dehydrodolichyl diphosphate synthase 2)
- LOC101247737 (cis-prenyltransferase 2)
- LOC101249721 (dehydrodolichyl diphosphate synthase CPT5, chloroplastic)
- Solyc06g059990

MapMan bin: Protein modification > glycosylation > N-linked glycosylation > dolichol-phosphate biosynthesis > dehydro-dolichyl diphosphate synthase (DPS)
Identifier: 18.1.1.1.2
Parent bin: Protein modification > glycosylation > N-linked glycosylation > dolichol-phosphate biosynthesis
